A KEGG organism pathway
Organism: Roseobacter litoralis (Prokaryotes > Bacteria > Alphaproteobacteria > Roseobacter)
The steps and any description are KEGG's general ones. This genome's genes are matched to them by orthology.

Reaction sequence 1 (genes listed for only part of it)
(1) D-Glucose 1-phosphate => UDP-glucose. UTP + D-Glucose 1-phosphate <=> Diphosphate + UDP-glucose (R00289, EC 2.7.7.9). Catalysed by UTP--glucose-1-phosphate uridylyltransferase: gtaB (RLO149_c042230).
(2) UDP-glucose => Amylose. Reaction R00292. No gene is listed for this step.
(3) From the substrate of step 1: D-Glucose 1-phosphate => ADP-glucose. ATP + D-Glucose 1-phosphate <=> Diphosphate + ADP-glucose (R00948, EC 2.7.7.27). Catalysed by glucose-1-phosphate adenylyltransferase: glgC (RLO149_c015660).
(4) ADP-glucose => Amylose. ADP-glucose + Amylose <=> ADP + Amylose (R02421, EC 2.4.1.21). Catalysed by starch synthase: glgA (RLO149_c015670).
(5) Amylose <=> Starch (R02110, EC 2.4.1.18). Catalysed by 1,4-alpha-glucan branching enzyme: glgB (RLO149_c015650).

Reaction sequence 2
(1) Starch => D-Glucose 1-phosphate. Starch + Orthophosphate <=> Amylose + D-Glucose 1-phosphate (R02111, EC 2.4.1.1). Catalysed by glycogen phosphorylase: glgP (RLO149_c015640); 4-alpha-glucanotransferase: malQ (RLO149_c015690).
(2) D-Glucose 1-phosphate <=> D-Glucose 6-phosphate (R08639, EC 5.4.2.2). Catalysed by phosphoglucomutase: pgm (RLO149_c015700).

Further reactions
* Starch => Maltodextrin. Starch + n H2O <=> (n+1) Maltodextrin (R11261, EC 3.2.1.68). Catalysed by isoamylase: glgX (RLO149_c015680).
* D-Glucose => D-Glucose 6-phosphate. ATP + D-Glucose <=> ADP + D-Glucose 6-phosphate (R00299, EC 2.7.1.2). Catalysed by glucokinase: glk (RLO149_c006680).
* D-Glucose 6-phosphate <=> D-Fructose 6-phosphate (R00771, EC 5.3.1.9). Catalysed by glucose-6-phosphate isomerase: pgi (RLO149_c018320).
* Cellobiose => D-Glucose. Cellobiose + H2O <=> 2 D-Glucose (R00306, EC 3.2.1.21). Catalysed by beta-glucosidase: bglA (RLO149_c021770).
* Cellodextrin => Cellobiose + D-Glucose. Cellodextrin + (n-2) H2O <=> (n-2) D-Glucose + Cellobiose (R02887, EC 3.2.1.21). Catalysed by beta-glucosidase: bglA.
* Maltose => D-Glucose. Maltose + H2O <=> 2 D-Glucose (R00028, EC 3.2.1.20). Catalysed by alpha-glucosidase: aglA (RLO149_c021720).
* Maltose => D-Glucose + Amylose. Amylose + n D-Glucose <=> n Maltose (R05196, EC 2.4.1.25). Catalysed by 4-alpha-glucanotransferase: malQ.
* Sucrose => D-Glucose + D-Fructose. Sucrose + H2O <=> D-Fructose + D-Glucose (R00801, EC 3.2.1.20). Catalysed by alpha-glucosidase: aglA.
* D-Fructose => D-Fructose 6-phosphate. ATP + D-Fructose <=> ADP + D-Fructose 6-phosphate (R00760, EC 2.7.1.4). Catalysed by fructokinase: RLO149_c015630.
* Sucrose <=> D-Fructose + D-Glucose 1-phosphate. Sucrose + Orthophosphate <=> D-Fructose + D-Glucose 1-phosphate (R00803, EC 2.4.1.7). Catalysed by sucrose phosphorylase: RLO149_c007150.
* beta-D-Glucoside => D-Glucose. beta-D-Glucoside + H2O <=> D-Glucose + ROH (R03527, EC 3.2.1.21). Catalysed by beta-glucosidase: bglA.

This pathway is Starch and sucrose metabolism - Roseobacter litoralis.
KEGG pathway rli00500
Class: Metabolism > Carbohydrate metabolism

Modules complete in this genome
* Glycogen biosynthesis, glucose-1P => glycogen/starch (M00854)
